UDP-N-acetyl-alpha-D-glucosamine biosynthesis in Zhihengliuella halotolerans

Class: Nucleotide-sugar biosynthesis. Proteins placed by automatic annotation (unreviewed entries).

Sub-pathway: UDP-N-acetyl-alpha-D-glucosamine from N-acetyl-alpha-D-glucosamine 1-phosphate
Step 1 of 1: UDP-N-acetylglucosamine diphosphorylase (EC 2.7.7.23); glucosamine-1-phosphate N-acetyltransferase (EC 2.3.1.157). Genes: glmU (EV380_1648, A0A4Q8AE46)
  N-acetyl-alpha-D-glucosamine 1-phosphate + UTP + H(+) = UDP-N-acetyl-alpha-D-glucosamine + diphosphate [RHEA:13509]
  alpha-D-glucosamine 1-phosphate + acetyl-CoA = N-acetyl-alpha-D-glucosamine 1-phosphate + CoA + H(+) [RHEA:13725]
